A KEGG organism pathway
Organism: Chitinophaga agri (Prokaryotes > Bacteria > Bacteroidota > Chitinophaga)
The steps and any description are KEGG's general ones. This genome's genes are matched to them by orthology.

Reaction sequence 1:
Step 1: L-Aspartate => Iminoaspartate. L-Aspartate + Oxygen <=> Iminoaspartate + Hydrogen peroxide (R00481, EC 1.4.3.16). Catalysed by L-aspartate oxidase: nadB (GWR21_20315).
Step 2: Iminoaspartate => Quinolinate. Quinolinate + 2 H2O + Orthophosphate <=> Iminoaspartate + Glycerone phosphate (R04292, EC 2.5.1.72). Catalysed by quinolinate synthase: nadA (GWR21_19335).
Step 3: Quinolinate => Nicotinate D-ribonucleotide. Nicotinate D-ribonucleotide + Diphosphate + CO2 <=> Quinolinate + 5-Phospho-alpha-D-ribose 1-diphosphate (R03348, EC 2.4.2.19). Catalysed by nicotinate-nucleotide pyrophosphorylase (carboxylating): nadC (GWR21_18005).
Step 4: Nicotinate D-ribonucleotide <=> Deamino-NAD+. ATP + Nicotinate D-ribonucleotide <=> Diphosphate + Deamino-NAD+ (R03005, EC 2.7.7.1, 2.7.7.18). Catalysed by nicotinate-nucleotide adenylyltransferase: GWR21_19530; HTH-type transcriptional regulator, transcriptional repressor of NAD biosynthesis genes: GWR21_09040; bifunctional NMN adenylyltransferase/nudix hydrolase: GWR21_18665.
Step 5: Deamino-NAD+ => NAD+. ATP + Deamino-NAD+ + L-Glutamine + H2O <=> AMP + Diphosphate + NAD+ + L-Glutamate (R00257, EC 6.3.5.1). Catalysed by NAD+ synthase (glutamine-hydrolysing): GWR21_16870.

Further reactions:
* Succinate semialdehyde => Succinate. Succinate semialdehyde + NAD+ + H2O <=> Succinate + NADH + H+ (R00713, EC 1.2.1.16). Catalysed by succinate-semialdehyde dehydrogenase / glutarate-semialdehyde dehydrogenase: GWR21_26850.
* Succinate semialdehyde => Succinate. Succinate semialdehyde + NADP+ + H2O <=> Succinate + NADPH + H+ (R00714, EC 1.2.1.16, 1.2.1.79). Catalysed by succinate-semialdehyde dehydrogenase / glutarate-semialdehyde dehydrogenase: GWR21_26850.
* Nicotinate D-ribonucleotide => Nicotinate D-ribonucleoside. Nicotinate D-ribonucleotide + H2O <=> Nicotinate D-ribonucleoside + Orthophosphate (R03346, EC 3.1.3.5). Catalysed by 5'/3'-nucleotidase: surE (GWR21_14535), surE (GWR21_26095).
* Nicotinate D-ribonucleoside <=> Nicotinate. Nicotinate D-ribonucleoside + Orthophosphate <=> Nicotinate + alpha-D-Ribose 1-phosphate + H+ (R02295, EC 2.4.2.1). Catalysed by purine-nucleoside phosphorylase: GWR21_12475, GWR21_15595.
* Nicotinamide => Nicotinate. Nicotinamide + H2O <=> Nicotinate + Ammonia (R01268, EC 3.5.1.19). Catalysed by nicotinamidase/pyrazinamidase: GWR21_00220.
* Nicotinamide D-ribonucleotide <=> NAD+. ATP + Nicotinamide D-ribonucleotide <=> Diphosphate + NAD+ (R00137, EC 2.7.7.1, 2.7.7.18). Catalysed by nicotinate-nucleotide adenylyltransferase: GWR21_19530; HTH-type transcriptional regulator, transcriptional repressor of NAD biosynthesis genes: GWR21_09040; bifunctional NMN adenylyltransferase/nudix hydrolase: GWR21_18665.
* NAD+ => NADP+. ATP + NAD+ <=> ADP + NADP+ (R00104, EC 2.7.1.23). Catalysed by NAD+ kinase: GWR21_20825.
* NAD+ => Nicotinamide. NAD+ + Histone N6-acetyl-L-lysine + H2O <=> Nicotinamide + Histone-L-lysine + O-Acetyl-ADP-ribose + H+ (R10633, EC 2.3.1.286). Catalysed by NAD-dependent protein deacetylase/lipoamidase: GWR21_07845.
* NAD+ => Nicotinamide. NAD+ + Protein N6-acetyl-L-lysine + H2O <=> Nicotinamide + Protein lysine + O-Acetyl-ADP-ribose + H+ (R10634, EC 2.3.1.286). Catalysed by NAD-dependent protein deacetylase/lipoamidase: GWR21_07845.
* NAD+ <=> NADP+. NADPH + NAD+ + H+ <=> NADP+ + NADH + H+ (R13176, EC 7.1.1.1). Catalysed by proton-translocating NAD(P)+ transhydrogenase subunit alpha: GWR21_11925, GWR21_11930; proton-translocating NAD(P)+ transhydrogenase subunit beta: GWR21_11920.
* Nicotinamide D-ribonucleotide <=> Nicotinamide. Nicotinamide D-ribonucleotide + Diphosphate <=> Nicotinamide + 5-Phospho-alpha-D-ribose 1-diphosphate (R01271, EC 2.4.2.12). Catalysed by nicotinamide phosphoribosyltransferase: GWR21_18670.
* Nicotinamide D-ribonucleotide => Nicotinate D-ribonucleotide. Nicotinamide D-ribonucleotide + H2O <=> Nicotinate D-ribonucleotide + Ammonia (R02322, EC 3.5.1.42). Catalysed by nicotinamide-nucleotide amidase: GWR21_30900.
* Nicotinamide D-ribonucleotide => Nicotinamide-beta-riboside. Nicotinamide D-ribonucleotide + H2O <=> Nicotinamide-beta-riboside + Orthophosphate (R02323, EC 3.1.3.5). Catalysed by 5'/3'-nucleotidase: surE.
* Nicotinamide-beta-riboside <=> Nicotinamide. Nicotinamide-beta-riboside + Orthophosphate <=> Nicotinamide + alpha-D-Ribose 1-phosphate (R02294, EC 2.4.2.1). Catalysed by purine-nucleoside phosphorylase: GWR21_12475, GWR21_15595.
* Nicotinamide-beta-riboside => Nicotinamide D-ribonucleotide. ATP + Nicotinamide-beta-riboside <=> ADP + Nicotinamide D-ribonucleotide (R02324, EC 2.7.1.22). Catalysed by HTH-type transcriptional regulator, transcriptional repressor of NAD biosynthesis genes: GWR21_09040.

The pathway described above: Nicotinate and nicotinamide metabolism - Chitinophaga agri
KEGG pathway chih00760
Class: Metabolism > Metabolism of cofactors and vitamins

Modules complete in this genome:
* NAD biosynthesis, aspartate => quinolinate => NAD (M00115)
